A KEGG organism pathway
Organism: Naumovozyma dairenensis (Eukaryotes > Fungi > Ascomycetes > Saccharomycetes)
Projected from a reference pathway through KEGG orthologs, so not all of it need apply to this organism.

Reaction sequence 1:
1. L-Glutamate => 4-Aminobutanoate. L-Glutamate <=> 4-Aminobutanoate + CO2 (R00261, EC 4.1.1.15). Catalysed by glutamate decarboxylase: NDAI0K00690 (NDAI_0K00690).
2. 4-Aminobutanoate <=> Succinate semialdehyde. 4-Aminobutanoate + 2-Oxoglutarate <=> Succinate semialdehyde + L-Glutamate (R01648, EC 2.6.1.19). Catalysed by 4-aminobutyrate aminotransferase / (S)-3-amino-2-methylpropionate transaminase: NDAI0D03850 (NDAI_0D03850).
3. Succinate semialdehyde => Succinate. Succinate semialdehyde + NAD+ + H2O <=> Succinate + NADH + H+ (R00713, EC 1.2.1.16). Catalysed by succinate-semialdehyde dehydrogenase / glutarate-semialdehyde dehydrogenase: NDAI0G01630 (NDAI_0G01630). Alternatively: Succinate semialdehyde + NADP+ + H2O <=> Succinate + NADPH + H+ (R00714, EC 1.2.1.16, 1.2.1.79). Catalysed by succinate-semialdehyde dehydrogenase / glutarate-semialdehyde dehydrogenase: NDAI0G01630.

Further reactions:
Acetyl-CoA <=> Acetoacetyl-CoA. 2 Acetyl-CoA <=> CoA + Acetoacetyl-CoA (R00238, EC 2.3.1.9). Catalysed by acetyl-CoA C-acetyltransferase: NDAI0E03200 (NDAI_0E03200).
Acetoacetyl-CoA + Acetyl-CoA => (S)-3-Hydroxy-3-methylglutaryl-CoA. (S)-3-Hydroxy-3-methylglutaryl-CoA + CoA <=> Acetyl-CoA + H2O + Acetoacetyl-CoA (R01978, EC 2.3.3.10). Catalysed by hydroxymethylglutaryl-CoA synthase: NDAI0K00230 (NDAI_0K00230).
Pyruvate => (S)-2-Acetolactate. (S)-2-Acetolactate + CO2 <=> 2 Pyruvate (R00226, EC 2.2.1.6). Catalysed by acetolactate synthase I/II/III large subunit: NDAI0E02050 (NDAI_0E02050), NDAI0H02380 (NDAI_0H02380); acetolactate synthase I/III small subunit: NDAI0G04170 (NDAI_0G04170).
(R)-Acetoin <=> (R,R)-Butane-2,3-diol. (R,R)-Butane-2,3-diol + NAD+ <=> (R)-Acetoin + NADH + H+ (R02946, EC 1.1.1.4). Catalysed by (R,R)-butanediol dehydrogenase / meso-butanediol dehydrogenase / diacetyl reductase: NDAI0H02050 (NDAI_0H02050), NDAI0H02060 (NDAI_0H02060).
Diacetyl => (R)-Acetoin. (R)-Acetoin + NAD+ <=> Diacetyl + NADH + H+ (R02855, EC 1.1.1.303). Catalysed by (R,R)-butanediol dehydrogenase / meso-butanediol dehydrogenase / diacetyl reductase: NDAI0H02050, NDAI0H02060.
meso-2,3-Butanediol <=> (S)-Acetoin. meso-2,3-Butanediol + NAD+ <=> (S)-Acetoin + NADH + H+ (R10504, EC 1.1.1.-). Catalysed by (R,R)-butanediol dehydrogenase / meso-butanediol dehydrogenase / diacetyl reductase: NDAI0H02050, NDAI0H02060.

Compounds on the reference map, across all species:
Pyruvate; Acetyl-CoA; L-Glutamate; 2-Oxoglutarate; Succinate; Succinyl-CoA; Fumarate; Methanol; Butanoyl-CoA; Acetoacetate; Acetone; Succinate semialdehyde; Butanoic acid; Acetoacetyl-CoA; 4-Aminobutanoate; (S)-3-Hydroxy-3-methylglutaryl-CoA; (R)-Malate; Diacetyl; (R)-Acetoin; Crotonoyl-CoA; 4-Hydroxybutanoic acid; (R)-3-Hydroxybutanoate; (S)-3-Hydroxybutanoyl-CoA; Maleic acid; Butanal; (S)-Acetoin; Propan-2-ol; Vinylacetyl-CoA; Glutaconyl-1-CoA; Butanoylphosphate; 2-Hydroxyglutarate; (R,R)-Butane-2,3-diol; (S,S)-Butane-2,3-diol; 2-Hydroxyglutaryl-CoA; (R)-3-Hydroxybutanoyl-CoA; (R)-3-((R)-3-Hydroxybutanoyloxy)butanoate; (S)-2-Acetolactate; 1-Butanol; Poly-beta-hydroxybutyrate; 3-Butynoate; 3-Butyn-1-al; 3-Butyn-1-ol; 4-Hydroxybutyryl-CoA; Methyl acetate; meso-2,3-Butanediol; Propane; Butane

The pathway described above: Butanoate metabolism - Naumovozyma dairenensis
KEGG pathway ndi00650
Class: Metabolism > Carbohydrate metabolism

Modules complete in this genome:
GABA (gamma-Aminobutyrate) shunt (M00027)

Related pathways:
Glycolysis / Gluconeogenesis; Citrate cycle (TCA cycle); Alanine, aspartate and glutamate metabolism; Arginine and proline metabolism; Pyruvate metabolism; Vitamin B6 metabolism
